Pathway: Protein processing in endoplasmic reticulum - Simplicispira suum
KEGG pathway simp04141
Organism: Simplicispira suum (Prokaryotes > Bacteria > Betaproteobacteria > Simplicispira)
Projected from a reference pathway through KEGG orthologs, so not all of it need apply to this organism.
Class: Genetic Information Processing > Folding, sorting and degradation

[Genes]
* C6571_09465: molecular chaperone HtpG [K04079]
* C6571_13415: heat-shock protein Hsp20 [K13993]
* C6571_17805: molecular chaperone [K13993]
